Pyridoxal 5'-phosphate biosynthesis in Desulfovibrio porci

Class: Cofactor biosynthesis. Proteins placed by automatic annotation (unreviewed entries).

Member: pyridoxal 5'-phosphate synthase (glutamine hydrolyzing) (EC 4.3.3.6). Genes: pdxS (FYJ44_10330, A0A6L5XMC6)
  aldehydo-D-ribose 5-phosphate + D-glyceraldehyde 3-phosphate + L-glutamine = pyridoxal 5'-phosphate + L-glutamate + phosphate + 3 H2O + H(+) [RHEA:31507]
Member: pyridoxal 5'-phosphate synthase (glutamine hydrolyzing) (EC 4.3.3.6); glutaminase (EC 3.5.1.2). Genes: pdxT (FYJ44_10325, A0A6L5XN67)
  aldehydo-D-ribose 5-phosphate + D-glyceraldehyde 3-phosphate + L-glutamine = pyridoxal 5'-phosphate + L-glutamate + phosphate + 3 H2O + H(+) [RHEA:31507]
  L-glutamine + H2O = L-glutamate + NH4(+) [RHEA:15889]
